IMP biosynthesis via de novo pathway in Tabrizicola oligotrophica

Class: Purine metabolism. Proteins placed by automatic annotation (unreviewed entries).

Sub-pathway: IMP from 5-formamido-1-(5-phospho-D-ribosyl)imidazole-4-carboxamide
Step 1 of 1: IMP cyclohydrolase (EC 3.5.4.10); phosphoribosylaminoimidazolecarboxamide formyltransferase (EC 2.1.2.3). Genes: purH (G4Z14_07690, A0A6M0QRN9)
  IMP + H2O = 5-formamido-1-(5-phospho-D-ribosyl)imidazole-4-carboxamide [RHEA:18445]
  (6R)-10-formyltetrahydrofolate + 5-amino-1-(5-phospho-beta-D-ribosyl)imidazole-4-carboxamide = 5-formamido-1-(5-phospho-D-ribosyl)imidazole-4-carboxamide + (6S)-5,6,7,8-tetrahydrofolate [RHEA:22192]

Sub-pathway: N(1)-(5-phospho-D-ribosyl)glycinamide from 5-phospho-alpha-D-ribose 1-diphosphate
Step 1 of 2: amidophosphoribosyltransferase (EC 2.4.2.14). Genes: purF (G4Z14_00155, A0A6M0QMW1)
  5-phospho-beta-D-ribosylamine + L-glutamate + diphosphate = 5-phospho-alpha-D-ribose 1-diphosphate + L-glutamine + H2O [RHEA:14905]
Step 2 of 2: phosphoribosylamine--glycine ligase (EC 6.3.4.13). Genes: purD (G4Z14_09975, A0A6M0QVD6)
  5-phospho-beta-D-ribosylamine + glycine + ATP = N(1)-(5-phospho-beta-D-ribosyl)glycinamide + ADP + phosphate + H(+) [RHEA:17453]

Sub-pathway: N(2)-formyl-N(1)-(5-phospho-D-ribosyl)glycinamide from N(1)-(5-phospho-D-ribosyl)glycinamide (10-formyl THF route)
Step 1 of 1: phosphoribosylglycinamide formyltransferase 1 (EC 2.1.2.2). Genes: purN (G4Z14_14835, A0A6M0QVR5)
  N(1)-(5-phospho-beta-D-ribosyl)glycinamide + (6R)-10-formyltetrahydrofolate = N(2)-formyl-N(1)-(5-phospho-beta-D-ribosyl)glycinamide + (6S)-5,6,7,8-tetrahydrofolate + H(+) [RHEA:15053]

Sub-pathway: 5-amino-1-(5-phospho-D-ribosyl)imidazole from N(2)-formyl-N(1)-(5-phospho-D-ribosyl)glycinamide
Step 1 of 2: phosphoribosylformylglycinamidine synthase (EC 6.3.5.3). Genes: purL (G4Z14_02925, A0A6M0QP89), purS (G4Z14_13735, A0A6M0QVA1)
  N(2)-formyl-N(1)-(5-phospho-beta-D-ribosyl)glycinamide + L-glutamine + ATP + H2O = 2-formamido-N(1)-(5-O-phospho-beta-D-ribosyl)acetamidine + L-glutamate + ADP + phosphate + H(+) [RHEA:17129]
Step 1 of 2: phosphoribosylformylglycinamidine synthase (EC 6.3.5.3); glutaminase (EC 3.5.1.2). Genes: purQ (G4Z14_13720, A0A6M0QVC2)
  N(2)-formyl-N(1)-(5-phospho-beta-D-ribosyl)glycinamide + L-glutamine + ATP + H2O = 2-formamido-N(1)-(5-O-phospho-beta-D-ribosyl)acetamidine + L-glutamate + ADP + phosphate + H(+) [RHEA:17129]
  L-glutamine + H2O = L-glutamate + NH4(+) [RHEA:15889]
Step 2 of 2: phosphoribosylformylglycinamidine cyclo-ligase (EC 6.3.3.1). Genes: purM (G4Z14_14840, A0A6M0QW05)
  2-formamido-N(1)-(5-O-phospho-beta-D-ribosyl)acetamidine + ATP = 5-amino-1-(5-phospho-beta-D-ribosyl)imidazole + ADP + phosphate + H(+) [RHEA:23032]

Sub-pathway: 5-amino-1-(5-phospho-D-ribosyl)imidazole-4-carboxylate from 5-amino-1-(5-phospho-D-ribosyl)imidazole (N5-CAIR route)
Step 1 of 2: 5-(carboxyamino)imidazole ribonucleotide synthase (EC 6.3.4.18). Genes: purK (G4Z14_10565, A0A6M0QTE6)
  5-amino-1-(5-phospho-beta-D-ribosyl)imidazole + hydrogencarbonate + ATP = 5-carboxyamino-1-(5-phospho-D-ribosyl)imidazole + ADP + phosphate + 2 H(+) [RHEA:19317]
Step 2 of 2: 5-(carboxyamino)imidazole ribonucleotide mutase (EC 5.4.99.18). Genes: purE (G4Z14_10570, A0A6M0QTG2)
  5-carboxyamino-1-(5-phospho-D-ribosyl)imidazole + H(+) = 5-amino-1-(5-phospho-D-ribosyl)imidazole-4-carboxylate [RHEA:13193]

Sub-pathway: 5-amino-1-(5-phospho-D-ribosyl)imidazole-4-carboxamide from 5-amino-1-(5-phospho-D-ribosyl)imidazole-4-carboxylate
Step 1 of 2: phosphoribosylaminoimidazolesuccinocarboxamide synthase (EC 6.3.2.6). Genes: purC (G4Z14_11190, A0A6M0QW13), purC (G4Z14_13740, A0A6M0QWM7)
  5-amino-1-(5-phospho-D-ribosyl)imidazole-4-carboxylate + L-aspartate + ATP = (2S)-2-[5-amino-1-(5-phospho-beta-D-ribosyl)imidazole-4-carboxamido]succinate + ADP + phosphate + 2 H(+) [RHEA:22628]
Step 2 of 2: adenylosuccinate lyase (EC 4.3.2.2). Genes: G4Z14_00750 (A0A6M0QPZ4)
  N(6)-(1,2-dicarboxyethyl)-AMP = fumarate + AMP [RHEA:16853]
  (2S)-2-[5-amino-1-(5-phospho-beta-D-ribosyl)imidazole-4-carboxamido]succinate = 5-amino-1-(5-phospho-beta-D-ribosyl)imidazole-4-carboxamide + fumarate [RHEA:23920]
